palmitate biosynthesis II (bacteria and plants)

Organism: Manihot esculenta
Source: CassavaCyc table of unknown date (computationally predicted pathway/genome database)

Identifier: PWY-5971
Synonyms: palmitate biosynthesis II (bacteria and plant cytoplasm)
Pathway class: Palmitate Biosynthesis
Part of: superpathway of fatty acid biosynthesis II (plant)
Linked pathways: an acetoacetyl-[acp] -> fatty acid biosynthesis initiation I; an octanoyl-[acp] -> lipoate biosynthesis and incorporation I; a (2E)-dec-2-enoyl-[acp] -> (5Z)-dodecenoate biosynthesis I; a (3R)-3-hydroxytetradecanoyl-[acp] -> lipid IVA biosynthesis
Evidence in the reference record: experimental

Summary (from the reference record of this pathway):
Palmitate is one of the most common saturated fatty acids found in animals and plants. It was discovered by Edmond Frémy in 1840 in saponified palm oil, of which it is a major component, and was named "palmitique". Palmitate is synthesized by stepwise condensation of C2 units to a growing acyl chain. Each elongation cycle results in the addition of two carbons to the acyl chain, and consists of four separate reactions. The first step is the condensation of a C2 unit with the nascent [acp]-bound acyl, forming a beta-ketoacyl-[acp] and CO2. This step is followed by reduction to a (3R)-3-hydroxyacyl-[acp], dehydration to a trans-delta2-enoyl-acyl-[acp], and a final reduction to form the elongated fatty acid-[acp]. This chain of event repeats itself several times, until the final product, palmitoyl-[acp], is formed. In plants, condensing enzyme KASI catalyzes the elongation cycle from C4 to C16 carbon length, and uses malonyl-ACP as the donor of C2 units. On the other hand, animals and lower eukaryotes such as yeast use malonyl-CoA as the C2 donor. Palmitoyl-[acp] is further extended to stearoyl-[acp] (see stearate biosynthesis II (bacteria and plants)) by condensing enzyme KASII. Additional specific condensing enzymes are required for further chain elongation to synthesize very long chain fatty acids (see very long chain fatty acid biosynthesis I).

Reactions in order:
1. an acetoacetyl-[acp] + NADPH + H+ => a (3R)-3-hydroxybutanoyl-[acp] + NADP+ (EC 1.1.1.100; RXN-9514)
   enzyme: 3-oxoacyl-[acyl-carrier-protein] reductase, encoded by Manes.S080800, Manes.S061800, Manes.13G015500, Manes.07G028700
   enzyme: acetoacetyl-[acyl-carrier protein] reductase, encoded by Manes.12G014900, Manes.06G025500
2. a (3R)-3-hydroxybutanoyl-[acp] => H2O + a (2E)-but-2-enoyl-[acp] (EC 4.2.1.59; 4.2.1.58-RXN)
   enzyme: (3R)-3-hydroxybutanoyl-[acyl-carrier-protein] hydratase, encoded by Manes.01G139400
3. a (2E)-but-2-enoyl-[acp] + NADH + H+ => a butanoyl-[acp] + NAD+ (EC 1.3.1.9; RXN-9657)
   enzyme: enoyl-[acyl-carrier-protein] reductase (NADH), encoded by Manes.15G102700, Manes.07G033800
   enzyme: crotonyl-[acp] reductase, encoded by Manes.08G046300
4. a butanoyl-[acp] + a malonyl-[acp] + H+ => a 3-oxohexanoyl-[acp] + CO2 + a soluble [acyl-carrier protein] (EC 2.3.1.179, 2.3.1.41; RXN-9516)
   enzyme: 3-oxo-hexanoyl-[acyl-carrier protein] synthase, encoded by Manes.15G120000
5. a 3-oxohexanoyl-[acp] + NADPH + H+ => a (3R)-3-hydroxyhexanoyl-[acp] + NADP+ (EC 1.1.1.100; RXN-9518)
   enzyme: 3-oxoacyl-[acyl-carrier-protein] reductase, encoded by Manes.S080800, Manes.S061800, Manes.13G015500, Manes.07G028700
   enzyme: 3-hydroxyhexanoyl-[acyl-carrier protein] reductase, encoded by Manes.12G014900, Manes.06G025500
6. a (3R)-3-hydroxyhexanoyl-[acp] => a (2E)-hex-2-enoyl-[acp] + H2O (EC 4.2.1.59; RXN-9520)
   enzyme: 3-hydroxyacyl-[acyl-carrier-protein] dehydratase, encoded by Manes.01G139400
7. a (2E)-hex-2-enoyl-[acp] + NADH + H+ => a hexanoyl-[acp] + NAD+ (EC 1.3.1.9; RXN-9658)
   enzyme: enoyl-[acyl-carrier-protein] reductase (NADH), encoded by Manes.15G102700, Manes.07G033800
   enzyme: trans hex-2-enoyl-[acp]-reductase, encoded by Manes.08G046300
8. a hexanoyl-[acp] + a malonyl-[acp] + H+ => a 3-oxooctanoyl-[acp] + CO2 + a soluble [acyl-carrier protein] (EC 2.3.1.179, 2.3.1.41; RXN-9523)
   enzyme: 3-oxo-octanoyl-[acyl-carrier protein] synthase, encoded by Manes.15G120000
9. a 3-oxooctanoyl-[acp] + NADPH + H+ => a (3R)-3-hydroxyoctanoyl-[acp] + NADP+ (EC 1.1.1.100; RXN-9524)
   enzyme: 3-oxoacyl-[acyl-carrier-protein] reductase, encoded by Manes.S080800, Manes.S061800, Manes.13G015500, Manes.07G028700
   enzyme: 3-oxo-octanoyl-[acyl-carrier protein] reductase, encoded by Manes.12G014900, Manes.06G025500
10. a (3R)-3-hydroxyoctanoyl-[acp] => a (2E)-oct-2-enoyl-[acp] + H2O (EC 4.2.1.59; 4.2.1.59-RXN)
   enzyme: 3-hydroxyacyl-[acyl-carrier-protein] dehydratase, encoded by Manes.01G139400
11. a (2E)-oct-2-enoyl-[acp] + NADH + H+ => an octanoyl-[acp] + NAD+ (EC 1.3.1.9; RXN-9659)
   enzyme: enoyl-[acyl-carrier-protein] reductase (NADH), encoded by Manes.15G102700, Manes.07G033800
   enzyme: trans oct-2-enoyl-[acp] reductase, encoded by Manes.08G046300
12. an octanoyl-[acp] + a malonyl-[acp] + H+ => a 3-oxodecanoyl-[acp] + CO2 + a soluble [acyl-carrier protein] (EC 2.3.1.179, 2.3.1.41; RXN-9527)
   enzyme: 3-oxo-decanoyl-[acyl-carrier protein] synthase, encoded by Manes.15G120000
13. a 3-oxodecanoyl-[acp] + NADPH + H+ => a (3R)-3-hydroxydecanoyl-[acp] + NADP+ (EC 1.1.1.100; RXN-9528)
   enzyme: 3-oxoacyl-[acyl-carrier-protein] reductase, encoded by Manes.S080800, Manes.S061800, Manes.13G015500, Manes.07G028700
   enzyme: 3-oxo-decanoyl-[acyl-carrier protein] reductase, encoded by Manes.12G014900, Manes.06G025500
14. a (3R)-3-hydroxydecanoyl-[acp] => a (2E)-dec-2-enoyl-[acp] + H2O (EC 4.2.1.59; RXN-9655)
   enzyme: 3-hydroxyacyl-[acyl-carrier-protein] dehydratase, encoded by Manes.01G139400
15. a (2E)-dec-2-enoyl-[acp] + NADH + H+ => a decanoyl-[acp] + NAD+ (EC 1.3.1.9; RXN-9660)
   enzyme: enoyl-[acyl-carrier-protein] reductase (NADH), encoded by Manes.15G102700, Manes.07G033800
   enzyme: "trans-Δ2-decenoyl-[acp]-reductase", encoded by Manes.08G046300
16. a decanoyl-[acp] + a malonyl-[acp] + H+ => a 3-oxododecanoyl-[acp] + CO2 + a soluble [acyl-carrier protein] (EC 2.3.1.179, 2.3.1.41; RXN-9531)
   enzyme: 3-oxo-dodecanoyl-[acyl-carrier protein] synthase, encoded by Manes.15G120000
17. a 3-oxododecanoyl-[acp] + NADPH + H+ => a (3R)-3-hydroxydodecanoyl-[acp] + NADP+ (EC 1.1.1.100; RXN-9532)
   enzyme: 3-oxoacyl-[acyl-carrier-protein] reductase, encoded by Manes.S080800, Manes.S061800, Manes.13G015500, Manes.07G028700
   enzyme: 3-oxo-dodecanoyl-[acyl-carrier protein] reductase, encoded by Manes.12G014900, Manes.06G025500
18. a (3R)-3-hydroxydodecanoyl-[acp] => a (2E)-dodec-2-enoyl-[acp] + H2O (EC 4.2.1.59; RXN-9533)
   enzyme: 3-hydroxyacyl-[acyl-carrier-protein] dehydratase, encoded by Manes.01G139400
19. a (2E)-dodec-2-enoyl-[acp] + NADH + H+ => a dodecanoyl-[acp] + NAD+ (EC 1.3.1.9; RXN-9661)
   enzyme: enoyl-[acyl-carrier-protein] reductase (NADH), encoded by Manes.15G102700, Manes.07G033800
   enzyme: trans dodec-2-enoyl-[acp] reductase, encoded by Manes.08G046300
20. a dodecanoyl-[acp] + a malonyl-[acp] + H+ => a 3-oxotetradecanoyl-[acp] + CO2 + a soluble [acyl-carrier protein] (EC 2.3.1.41, 2.3.1.179; RXN-9535)
   enzyme: "β-ketomeristoyl-[acp] synthase", encoded by Manes.15G120000
21. a 3-oxotetradecanoyl-[acp] + NADPH + H+ => a (3R)-3-hydroxytetradecanoyl-[acp] + NADP+ (EC 1.1.1.100; RXN-9536)
   enzyme: 3-oxoacyl-[acyl-carrier-protein] reductase, encoded by Manes.S080800, Manes.S061800, Manes.13G015500, Manes.07G028700
   enzyme: 3-oxo-meristoyl-[acyl-carrier protein] reductase, encoded by Manes.12G014900, Manes.06G025500
22. a (3R)-3-hydroxytetradecanoyl-[acp] => a (2E)-tetradec-2-enoyl-[acp] + H2O (EC 4.2.1.59; RXN-9537)
   enzyme: 3-hydroxyacyl-[acyl-carrier-protein] dehydratase, encoded by Manes.01G139400
23. a (2E)-tetradec-2-enoyl-[acp] + NADH + H+ => a myristoyl-[acp] + NAD+ (EC 1.3.1.9; RXN-9662)
   enzyme: enoyl-[acyl-carrier-protein] reductase (NADH), encoded by Manes.15G102700, Manes.07G033800
   enzyme: trans tetradec-2-enoyl-[acp] reductase, encoded by Manes.08G046300
24. a myristoyl-[acp] + a malonyl-[acp] + H+ => a 3-oxohexadecanoyl-[acp] + CO2 + a soluble [acyl-carrier protein] (EC 2.3.1.179, 2.3.1.41; RXN-9539)
   enzyme: 3-oxo-palmitoyl-[acyl-carrier protein] synthase, encoded by Manes.15G120000
25. a 3-oxohexadecanoyl-[acp] + NADPH + H+ => a (3R)-3-hydroxyhexadecanoyl-[acp] + NADP+ (EC 1.1.1.100; RXN-9540)
   enzyme: 3-oxoacyl-[acyl-carrier-protein] reductase, encoded by Manes.S080800, Manes.S061800, Manes.13G015500, Manes.07G028700
   enzyme: 3-oxo-palmitoyl-[acyl-carrier protein] reductase, encoded by Manes.12G014900, Manes.06G025500
26. a (3R)-3-hydroxyhexadecanoyl-[acp] => H2O + a (2E)-hexadec-2-enoyl-[acp] (EC 4.2.1.59; 4.2.1.61-RXN)
   enzyme: 3-hydroxyacyl-[acyl-carrier-protein] dehydratase, encoded by Manes.01G139400
27. a (2E)-hexadec-2-enoyl-[acp] + NADH + H+ => a palmitoyl-[acp] + NAD+ (EC 1.3.1.9; RXN-9663)
   enzyme: enoyl-[acyl-carrier-protein] reductase (NADH), encoded by Manes.15G102700, Manes.07G033800
   enzyme: trans hexadecenoyl-[acp] reductase, encoded by Manes.08G046300
28. a palmitoyl-[acp] + H2O => palmitate + a soluble [acyl-carrier protein] + H+ (EC 3.1.2.14; RXN-9549)
   no enzyme is linked to this step in the database
29. palmitate + coenzyme A + ATP => palmitoyl-CoA + diphosphate + AMP (EC 6.2.1.3; RXN-9623)
   enzyme: long-chain-fatty-acid--CoA ligase, encoded by Manes.15G006200, Manes.15G006100, Manes.13G135800, Manes.12G098900, Manes.10G130400, Manes.15G026900, Manes.13G010800, Manes.12G010100, Manes.11G037400, Manes.09G167400, Manes.03G180700
   enzyme: palmitate-CoA ligase, encoded by Manes.S001600, Manes.18G076900, Manes.17G097400, Manes.13G060600, Manes.05G012700, Manes.02G162800, Manes.02G010300, Manes.01G230600
30. a dodecanoyl-[acp] + H2O => a soluble [acyl-carrier protein] + laurate + H+ (EC 3.1.2.21; 3.1.2.21-RXN)
   no enzyme is linked to this step in the database
   follows step 19
31. laurate + coenzyme A + ATP => lauroyl-CoA + diphosphate + AMP (EC 6.2.1.2, 6.2.1.3; RXN-16393)
   enzyme: medium-chain acyl-CoA ligase, encoded by Manes.15G006200, Manes.15G006100, Manes.13G135800, Manes.12G098900, Manes.10G130400, Manes.15G026900, Manes.09G167400, Manes.03G180700

Genes (30): Manes.S080800, Manes.S061800, Manes.13G015500, Manes.12G014900, Manes.07G028700, Manes.06G025500, Manes.01G139400, Manes.15G102700, Manes.08G046300, Manes.07G033800, Manes.15G120000, Manes.15G006200, Manes.15G006100, Manes.13G135800, Manes.12G098900, Manes.10G130400, Manes.S001600, Manes.18G076900, Manes.17G097400, Manes.15G026900, Manes.13G060600, Manes.13G010800, Manes.12G010100, Manes.11G037400, Manes.09G167400, Manes.05G012700, Manes.03G180700, Manes.02G162800, Manes.02G010300, Manes.01G230600
